A KEGG organism pathway
Organism: Scomber scombrus (Atlantic mackerel) (Eukaryotes > Animals > Fishes > other Teleostei)
Genes are placed on KEGG's reference pathway by orthology. The organism may not use every step.

## Interactions and regulation (reference wiring, genes placed by orthology)
  rspo1 group (rspo1, rspo4, rspo2, rspo3, 133998058 [RSPO3]) is linked to lgr4/lgr6/134004244 [LGR5] (relation type not given).
  rspo1 group inhibits 133994141 [RNF43] and znrf3.
  znrf3 inhibits fzd3b group (fzd3b, fzd3a, fzd4, fzd5, fzd8a, fzd6, fzd1, fzd10, fzd9b, 133999726 [FZD2], 133990789 [FZD5_8], 133993160 [FZD1_7]).
  fzd3b group acts indirectly on 133981083 [DVL]/133987550 [DVL].
  133981083 [DVL]/133987550 [DVL] inhibits gsk3ba.
  133981083 [DVL]/133987550 [DVL] binds csnk2a2b group (csnk2a2b, csnk2a4, csnk2b, 133984135 [CSNK2A], 134005338 [CSNK2A], 133983528 [CSNK2B]).
  gsk3ba binds gbp.
  gsk3ba inhibits ctnnb1/133996015 [CTNNB1] by phosphorylation.
  gbp binds 133981083 [DVL]/133987550 [DVL].
  ctnnb1/133996015 [CTNNB1] activates tcf7 group (tcf7, tcf7l1b, tcf7l1a, tcf7l2, lef1).
  tcf7 group induces expression of myca/133991131 [MYC], jun/june/133990615 [JUN], ccnd1 group (ccnd1, ccnd2a, ccndx, ccnd3, 133982032 [CCND1], 134004506 [CCND2]) and ppardb.
  133994141 [RNF43] inhibits fzd3b group.
  133987548 [PORCN] activates wnt4 group (wnt4, wnt4b, wnt5a, wnt5b, wnt6b, wnt7aa, wnt7bb, wnt7ab, wnt7ba, wnt9a, wnt9b, wnt10b, wnt10a, wnt11, wnt16, wnt1, 133985636 [WNT8]).
  wnt4 group activates fzd3b group and lrp5/lrp6.
  lrp5/lrp6 binds fzd3b group.
  dand5 inhibits wnt4 group.
  notum1b/notum1a/notum2 inhibits wnt4 group.
  serpinf1 inhibits lrp5/lrp6.
  sfrp1a group (sfrp1a, sfrp2l, sfrp2, frzb, sfrp5) inhibits wnt4 group and fzd3b group.
  prkacba group (prkacba, prkacab, prkacbb, prkacaa) binds psen1.
  prkacba group inhibits gsk3ba.
  prkacba group phosphorylates ctnnb1/133996015 [CTNNB1].
  psen1 activates ctnnb1/133996015 [CTNNB1].
  csnk1a1 binds axin1 group (axin1, axin2, 133995441 [AXIN1], 133998954 [AXIN2]) and ctnnb1/133996015 [CTNNB1].
  axin1 group binds csnk1e/133999369 [CSNK1E], 133981083 [DVL]/133987550 [DVL], gsk3ba, apc2/133977164 [APC] and ctnnb1/133996015 [CTNNB1].
  apc2/133977164 [APC] binds ctnnb1/133996015 [CTNNB1] and 133981083 [DVL]/133987550 [DVL].
  lzts2a inhibits ctnnb1/133996015 [CTNNB1].
  map3k7/134001364 [MAP3K7] phosphorylates nlk2/nlk1.
  nlk2/nlk1 inhibits tcf7 group by phosphorylation.
  sirt1 inhibits ctnnb1/133996015 [CTNNB1].
  chd8 inhibits ctnnb1/133996015 [CTNNB1].
  ruvbl1 binds tcf7 group and ctnnb1/133996015 [CTNNB1].
  smad4a group (smad4a, smad10a, 133979013 [SMAD4], 133983091 [SMAD4]) activates tcf7 group.
  ep300b group (ep300b, crebbpa, ep300a, 133988096 [EP300]) binds tcf7 group.
  sost inhibits lrp5/lrp6.
  bambia activates lrp5/lrp6 and fzd3b group by binding.
  bambia activates 133981083 [DVL]/133987550 [DVL].
  apcdd1l/133990083 [APCDD1] inhibits wnt4 group and lrp5/lrp6.
  nkd1/nkd2b activates 133981083 [DVL]/133987550 [DVL].
  nkd1/nkd2b inhibits 133981083 [DVL]/133987550 [DVL].
  133981083 [DVL]/133987550 [DVL] acts indirectly on rac2 group (rac2, rac3a, rac3b, 134000240 [RAC1], 134003717 [RAC1]).
  133981083 [DVL]/133987550 [DVL] binds 133990620 [VANGL]/134006645 [VANGL] and prickle2b group (prickle2b, prickle1a, prickle3, prickle1b, 133987425 [PRICKLE]).
  prickle2b group binds 133990620 [VANGL]/134006645 [VANGL].
  rac2 group activates mapk9 group (mapk9, mapk8a, mapk10, mapk8b).
  senp2 inhibits 133981083 [DVL]/133987550 [DVL].
  tp53 acts indirectly on siah1/133984728 [SIAH1].
  siah1/133984728 [SIAH1] binds cacybp and ctnnb1/133996015 [CTNNB1].
  cacybp binds skp1.
  skp1 binds tbl1xr1a/tbl1xr1b/tbl1x.
  tbl1xr1a/tbl1xr1b/tbl1x binds apc2/133977164 [APC].
  tbl1xr1a/tbl1xr1b/tbl1x ubiquitinates ctnnb1/133996015 [CTNNB1].
  apc2/133977164 [APC] binds skp1.
  fbxw11a ubiquitinates ctnnb1/133996015 [CTNNB1].
  fbxw11a binds skp1.
  skp1 binds 134002027 [CUL1].
  134002027 [CUL1] binds rbx1.
  ctnnbip1 inhibits ctnnb1/133996015 [CTNNB1].
  sox17 inhibits tcf7 group.
  ctbp1 group (ctbp1, ctbp2a, 133985923 [CTBP], 134003710 [CTBP]) inhibits tcf7 group.
  tle3a group (tle3a, tle2a, tle2b, tle3b, 133978459 [GRO], 133979763 [GRO]) inhibits tcf7 group.
  ctnnd2b/ctnnd2a inhibits tcf7 group.
  rhoab/133987174 [RHOA]/134004557 [RHOA] acts indirectly on mapk9 group.
  rhoab/133987174 [RHOA]/134004557 [RHOA] dissociates from daam2/daam1a/133997165 [DAAM].
  rhoab/133987174 [RHOA]/134004557 [RHOA] activates rock2a/133997129 [ROCK2].
  daam2/daam1a/133997165 [DAAM] binds 133981083 [DVL]/133987550 [DVL].
  wnt11 activates fzd3b group.
  fzd3b group binds gpc4, ror1/ror2 and ryk.
  invs binds 133981083 [DVL]/133987550 [DVL].
  wnt5a/wnt5b activates fzd3b group.
  fzd3b group acts indirectly on plcb1l group (plcb1l, plcb2, plcb3, 133991868 [PLCB], 133997515 [PLCB]).
  plcb1l group is linked to camk2b1 group (camk2b1, camk2d2, camk2a, camk2b2, camk2d1, 133992224 [CAMK2], 134003615 [CAMK2]), ppp3cca group (ppp3cca, ppp3ca, ppp3ccb, 133985750 [PPP3C], 134005478 [PPP3C], 133991703 [PPP3R]) and prkcab group (prkcab, prkcg, 133989128 [PRKCA], 133994825 [PRKCB], 133999190 [PRKCB]) via Calcium cation.
  ppp3cca group dephosphorylates nfatc1 group (nfatc1, nfatc2a, nfatc3b, nfatc3a, nfatc4, 133983577 [NFATC1], 133977424 [NFATC2]).

## Genes
  133987548: protein-serine O-palmitoleoyltransferase porcupine-like isoform X1 [K00181; EC 2.3.1.250]
  wnt4 (133977928): wingless-type MMTV integration site family, member 4 [K00408]
  wnt4b (133982960): wingless-type MMTV integration site family, member 4 [K00408]
  wnt5a (133987179): wingless-type MMTV integration site family, member 5 [K00444]
  wnt5b (134004224): wingless-type MMTV integration site family, member 5 [K00444]
  wnt6b (133992887): wingless-type MMTV integration site family, member 6 [K00445]
  wnt7aa (133976902): wingless-type MMTV integration site family, member 7 [K00572]
  wnt7bb (133981423): wingless-type MMTV integration site family, member 7 [K00572]
  wnt7ab (133987378): wingless-type MMTV integration site family, member 7 [K00572]
  wnt7ba (134004200): wingless-type MMTV integration site family, member 7 [K00572]
  133985636: protein Wnt-8a-like [K00714]
  wnt9a (133990994): wingless-type MMTV integration site family, member 9 [K01064]
  wnt9b (133999878): wingless-type MMTV integration site family, member 9 [K01064]
  wnt10b (133987960): wingless-type MMTV integration site family, member 10 [K01357]
  wnt10a (133992584): wingless-type MMTV integration site family, member 10 [K01357]
  wnt11 (133993939): wingless-type MMTV integration site family, member 11 [K01384]
  wnt16 (134004265): wingless-type MMTV integration site family, member 16 [K01558]
  dand5 (133985889): cerberus 1 [K01645]
  133977164: adenomatosis polyposis coli protein [K02085]
  apc2 (133985327): adenomatosis polyposis coli protein [K02085]
  ctnnb1 (133983055): catenin beta 1 [K02105]
  133996015: catenin beta 1 [K02105]
  133995441: axin 1 [K02157]
  axin1 (134000138): axin 1 [K02157]
  sfrp1a (133979234): secreted frizzled-related protein 1 [K02166]
  sfrp2l (133980379): secreted frizzled-related protein 2 [K02176]
  sfrp2 (133997629): secreted frizzled-related protein 2 [K02176]
  sfrp5 (133991985): (RefSeq) secreted frizzled-related protein 5 isoform X1 [K02222]
  133999726: frizzled 2 [K02235]
  fzd3b (133988071): frizzled 3 [K02329]
  fzd3a (133997604): frizzled 3 [K02329]
  133981083: segment polarity protein dishevelled homolog DVL-3 [K02353]
  133987550: segment polarity protein dishevelled homolog DVL-1-like [K02353]
  fzd4 (133980416): frizzled 4 [K02354]
  133990789: frizzled 5/8 [K02375]
  fzd5 (133992761): frizzled 5/8 [K02375]
  fzd8a (134002266): frizzled 5/8 [K02375]
  fzd6 (133983256): frizzled 6 [K02376]
  fzd1 (133983228): frizzled-1 [K02432]
  133993160: frizzled-7-A-like [K02432]
  tcf7 (133994542): transcription factor 7 [K02620]
  133989128: protein kinase C alpha type-like [K02677; EC 2.7.11.13]
  prkcab (133999334): (RefSeq) protein kinase C alpha type isoform X1 [K02677; EC 2.7.11.13]
  fzd10 (133979015): frizzled 9/10 [K02842]
  fzd9b (133980658): frizzled 9/10 [K02842]
  lrp5 (133981502): low density lipoprotein receptor-related protein 5/6 [K03068]
  lrp6 (134004284): low density lipoprotein receptor-related protein 5/6 [K03068]
  gsk3ba (133993219): (RefSeq) glycogen synthase kinase-3 beta isoform X1 [K03083; EC 2.7.11.26]
  skp1 (133994543): S-phase kinase-associated protein 1 [K03094]
  gbp (133984069): frequently rearranged in advanced T-cell lymphomas 2 [K03096]
  csnk2a2b (133981537): (RefSeq) casein kinase II subunit alpha' [K03097; EC 2.7.11.1]
  133984135: casein kinase II subunit alpha-like [K03097; EC 2.7.11.1]
  csnk2a4 (134003147): (RefSeq) casein kinase II subunit alpha [K03097; EC 2.7.11.1]
  134005338: casein kinase II subunit alpha'-like [K03097; EC 2.7.11.1]
  133983528: casein kinase II subunit beta [K03115]
  csnk2b (133996523): casein kinase II subunit beta [K03115]
  wnt1 (133987383): wingless-type MMTV integration site family, member 1 [K03209]
  nkd1 (133980009): naked cuticle [K03213]
  nkd2b (133983707): naked cuticle [K03213]
  senp2 (134000750): sentrin-specific protease 2 isoform X1 [K03345; EC 3.4.22.68]
  134002027: cullin 1 [K03347]
  fbxw11a (133985495): F-box and WD-40 domain protein 1/11 [K03362]
  rbx1 (133999119): (RefSeq) E3 ubiquitin-protein ligase RBX1 [K03868; EC 2.3.2.32]
  134004244: leucine-rich repeat-containing G protein-coupled receptor 5 [K04308]
  lgr4 (133984250): leucine-rich repeat-containing G protein-coupled receptor 4 [K04309]
  prkacba (133984639): (RefSeq) protein kinase, cAMP-dependent, catalytic, beta a isoform X1 [K04345; EC 2.7.11.11]
  prkacab (133987964): (RefSeq) cAMP-dependent protein kinase catalytic subunit alpha [K04345; EC 2.7.11.11]
  prkacbb (133990355): (RefSeq) protein kinase, cAMP-dependent, catalytic, beta b [K04345; EC 2.7.11.11]
  prkacaa (134000280): (RefSeq) protein kinase, cAMP-dependent, catalytic, alpha, genome duplicate a isoform X1 [K04345; EC 2.7.11.11]
  ppp3cca (133978570): (RefSeq) protein phosphatase 3, catalytic subunit, gamma isozyme, a isoform X1 [K04348; EC 3.1.3.16]
  133985750: LOW QUALITY PROTEIN: protein phosphatase 3 catalytic subunit alpha-like [K04348; EC 3.1.3.16]
  ppp3ca (133993749): (RefSeq) serine/threonine-protein phosphatase 2B catalytic subunit alpha isoform isoform X1 [K04348; EC 3.1.3.16]
  ppp3ccb (133994903): (RefSeq) protein phosphatase 3, catalytic subunit, gamma isozyme, b [K04348; EC 3.1.3.16]
  134005478: protein phosphatase 3 catalytic subunit alpha isoform X1 [K04348; EC 3.1.3.16]
  133991131: Myc proto-oncogene protein [K04377]
  myca (134002259): Myc proto-oncogene protein [K04377]
  133998954: axin 2 [K04385]
  axin2 (133999332): axin 2 [K04385]
  134000240: ras-related C3 botulinum toxin substrate 1-like [K04392]
  134003717: ras-related C3 botulinum toxin substrate 1 [K04392]
  map3k7 (133998095): (RefSeq) mitogen-activated protein kinase kinase kinase 7 isoform X1 [K04427; EC 2.7.11.25]
  134001364: mitogen-activated protein kinase kinase kinase 7-like isoform X1 [K04427; EC 2.7.11.25]
  mapk9 (133985410): (RefSeq) mitogen-activated protein kinase 9 [K04440; EC 2.7.11.24]
  mapk8a (133992371): (RefSeq) mitogen-activated protein kinase 8 isoform X1 [K04440; EC 2.7.11.24]
  mapk10 (133995772): (RefSeq) mitogen-activated protein kinase 10 isoform X1 [K04440; EC 2.7.11.24]
  mapk8b (134003796): (RefSeq) mitogen-activated protein kinase 8 isoform X1 [K04440; EC 2.7.11.24]
  133983577: nuclear factor of activated T-cells, cytoplasmic 1 [K04446]
  nfatc1 (133996343): nuclear factor of activated T-cells, cytoplasmic 1 [K04446]
  jun (133984494): transcription factor AP-1 [K04448]
  133990615: transcription factor AP-1 [K04448]
  june (133995412): transcription factor AP-1 [K04448]
  tp53 (134005608): tumor protein p53 [K04451]
  nlk2 (133979927): (RefSeq) serine/threonine-protein kinase NLK [K04468; EC 2.7.11.24]
  nlk1 (133999228): (RefSeq) nemo-like kinase, type 1 [K04468; EC 2.7.11.24]
  tcf7l1b (133978574): transcription factor 7-like 1 [K04490]
  tcf7l1a (133995526): transcription factor 7-like 1 [K04490]
  tcf7l2 (134003738): transcription factor 7-like 2 [K04491]
  lef1 (133992403): lymphoid enhancer-binding factor 1 [K04492]
  ctnnbip1 (133987336): beta-catenin-interacting protein 1 (inhibitor of beta-catenin and Tcf-4) [K04493]
  chd8 (133990316): chromodomain helicase DNA binding protein 8 [K04494; EC 5.6.2.-]
  sox17 (134002265): transcription factor SOX17 (SOX group F) [K04495]
  ctbp1 (133985805): (RefSeq) C-terminal-binding protein 1 isoform X1 [K04496; EC 1.1.1.428]
  133985923: C-terminal-binding protein 1 [K04496; EC 1.1.1.428]
  ctbp2a (133991723): (RefSeq) C-terminal-binding protein 2a isoform X1 [K04496; EC 1.1.1.428]
  134003710: uncharacterized protein LOC134003710 isoform X1 [K04496; EC 1.1.1.428]
  133978459: groucho [K04497]
  133979763: groucho [K04497]
  tle3a (133981583): groucho [K04497]
  tle2a (133984312): groucho [K04497]
  tle2b (133985321): groucho [K04497]
  tle3b (133985355): groucho [K04497]
  133988096: CREB-binding protein-like [K04498; EC 2.3.1.48]
  ep300b (133999110): (RefSeq) histone acetyltransferase p300 isoform X1 [K04498; EC 2.3.1.48]
  crebbpa (133999520): (RefSeq) CREB-binding protein isoform X1 [K04498; EC 2.3.1.48]
  ep300a (134003013): (RefSeq) histone acetyltransferase p300 isoform X1 [K04498; EC 2.3.1.48]
  ruvbl1 (134005570): (RefSeq) ruvB-like 1 [K04499; EC 5.6.2.4]
  133979013: mothers against decapentaplegic homolog 4 [K04501]
  133983091: mothers against decapentaplegic homolog 4 [K04501]
  smad4a (133994885): mothers against decapentaplegic homolog 4 [K04501]
  smad10a (133996998): mothers against decapentaplegic homolog 4 [K04501]
  ccnd1 (133980321): G1/S-specific cyclin-D1 [K04503]
  133982032: G1/S-specific cyclin-D1 [K04503]
  ppardb (133988252): peroxisome proliferator-activated receptor delta [K04504]
  psen1 (134001114): (RefSeq) presenilin-1 isoform X1 [K04505; EC 3.4.23.-]
  siah1 (133981730): (RefSeq) E3 ubiquitin-protein ligase Siah1 [K04506; EC 2.3.2.27]
  133984728: E3 ubiquitin-protein ligase Siah1-like [K04506; EC 2.3.2.27]
  cacybp (133990507): calcyclin binding protein [K04507]
  tbl1xr1a (133984386): transducin (beta)-like 1 [K04508]
  tbl1xr1b (133990465): transducin (beta)-like 1 [K04508]
  tbl1x (133993068): transducin (beta)-like 1 [K04508]
  133990620: vang-like protein 2 [K04510]
  134006645: vang-like protein 1 isoform X1 [K04510]
  prickle2b (133977489): prickle [K04511]
  prickle1a (133981848): prickle [K04511]
  133987425: prickle [K04511]
  prickle3 (133987523): prickle [K04511]
  prickle1b (134004483): prickle [K04511]
  133997165: dishevelled associated activator of morphogenesis [K04512]
  daam2 (134000462): dishevelled associated activator of morphogenesis [K04512]
  daam1a (134001363): dishevelled associated activator of morphogenesis [K04512]
  rhoab (133987120): rho-related GTP-binding protein RhoA-B [K04513]
  133987174: rho-related GTP-binding protein RhoA-C-like [K04513]
  134004557: transforming protein RhoA [K04513]
  camk2b1 (133979771): (RefSeq) calcium/calmodulin-dependent protein kinase (CaM kinase) II beta 1 isoform X1 [K04515; EC 2.7.11.17]
  camk2d2 (133990780): (RefSeq) calcium/calmodulin-dependent protein kinase type II delta 2 chain [K04515; EC 2.7.11.17]
  133992224: calcium/calmodulin-dependent protein kinase type II subunit gamma-like isoform X1 [K04515; EC 2.7.11.17]
  camk2a (133994499): (RefSeq) calcium/calmodulin-dependent protein kinase type II subunit alpha isoform X1 [K04515; EC 2.7.11.17]
  camk2b2 (133995204): LOW QUALITY PROTEIN: calcium/calmodulin-dependent protein kinase type II subunit beta [K04515; EC 2.7.11.17]
  134003615: calcium/calmodulin-dependent protein kinase type II subunit gamma isoform X1 [K04515; EC 2.7.11.17]
  camk2d1 (134005437): (RefSeq) calcium/calmodulin-dependent protein kinase type II delta 1 chain [K04515; EC 2.7.11.17]
  celsr1a (134004213): (RefSeq) cadherin EGF LAG seven-pass G-type receptor 1 [K04600]
  celsr2 (133977168): (RefSeq) cadherin EGF LAG seven-pass G-type receptor 2 [K04601]
  celsr3 (133987904): (RefSeq) cadherin EGF LAG seven-pass G-type receptor 3 [K04602]
  ror1 (133984968): (RefSeq) inactive tyrosine-protein kinase transmembrane receptor ROR1 [K05122; EC 2.7.10.1]
  ror2 (133994980): (RefSeq) tyrosine-protein kinase transmembrane receptor ROR2 [K05123; EC 2.7.10.1]
  ryk (133985096): (RefSeq) tyrosine-protein kinase RYK [K05128; EC 2.7.10.1]
  133991868: 1-phosphatidylinositol 4,5-bisphosphate phosphodiesterase beta-1-like [K05858; EC 3.1.4.11]
  133997515: 1-phosphatidylinositol 4,5-bisphosphate phosphodiesterase beta-4-like [K05858; EC 3.1.4.11]
  plcb1l (133997587): (RefSeq) 1-phosphatidylinositol 4,5-bisphosphate phosphodiesterase beta-1 [K05858; EC 3.1.4.11]
  plcb2 (134000438): (RefSeq) 1-phosphatidylinositol 4,5-bisphosphate phosphodiesterase beta-2 [K05858; EC 3.1.4.11]
  plcb3 (134006345): (RefSeq) 1-phosphatidylinositol 4,5-bisphosphate phosphodiesterase beta-3 isoform X1 [K05858; EC 3.1.4.11]
  133991703: calcineurin subunit B type 1 [K06268]
  rac2 (133996807): Ras-related C3 botulinum toxin substrate 2 [K07860]
  rac3a (134000175): Ras-related C3 botulinum toxin substrate 3 [K07861]
  rac3b (134003761): Ras-related C3 botulinum toxin substrate 3 [K07861]
  gpc4 (133986460): glypican 4 [K08110]
  lgr6 (133987458): leucine-rich repeat-containing G protein-coupled receptor 6 [K08399]
  csnk1a1 (133985506): (RefSeq) casein kinase I isoform X1 [K08957; EC 2.7.11.1]
  133999369: casein kinase I isoform X1 [K08960; EC 2.7.11.1]
  csnk1e (134003006): (RefSeq) casein kinase I [K08960; EC 2.7.11.1]
  ccnd2a (133981573): G1/S-specific cyclin-D2 [K10151]
  ccndx (133999288): G1/S-specific cyclin-D2 [K10151]
  134004506: G1/S-specific cyclin-D2 [K10151]
  ccnd3 (134003924): G1/S-specific cyclin-D3 [K10152]
  bambia (134002538): BMP and activin membrane-bound inhibitor [K10162]
  sirt1 (133992276): (RefSeq) NAD-dependent protein deacetylase sirtuin-1 [K11411; EC 2.3.1.286]
  133994141: E3 ubiquitin-protein ligase RNF43 isoform X1 [K15694; EC 2.3.2.27]
  znrf3 (133978693): (RefSeq) E3 ubiquitin-protein ligase znrf3 [K16273; EC 2.3.2.27]
  sost (134003461): sclerostin [K16834]
  133977424: nuclear factor of activated T-cells, cytoplasmic 2 [K17332]
  nfatc2a (133988122): nuclear factor of activated T-cells, cytoplasmic 2 [K17332]
  nfatc3b (133981857): nuclear factor of activated T-cells, cytoplasmic 3 [K17333]
  nfatc3a (133982112): nuclear factor of activated T-cells, cytoplasmic 3 [K17333]
  nfatc4 (133990418): nuclear factor of activated T-cells, cytoplasmic 4 [K17334]
  133997129: rho-associated protein kinase 2-like isoform X1 [K17388; EC 2.7.11.39]
  rock2a (134000398): (RefSeq) rho-associated protein kinase 2 isoform X1 [K17388; EC 2.7.11.39]
  rspo1 (133983687): R-spondin 1 [K19471]
  serpinf1 (133994111): (RefSeq) pigment epithelium-derived factor [K19614]
  invs (133983167): (RefSeq) inversin isoform X1 [K19626]
  133994825: protein kinase C beta type isoform X1 [K19662; EC 2.7.11.13]
  133999190: protein kinase C beta type-like [K19662; EC 2.7.11.13]
  prkcg (133983162): (RefSeq) protein kinase C alpha type [K19663; EC 2.7.11.13]
  notum1b (133988485): (RefSeq) inactive palmitoleoyl-protein carboxylesterase notum1b [K19882; EC 3.1.1.98]
  notum1a (133999869): (RefSeq) palmitoleoyl-protein carboxylesterase notum1a [K19882; EC 3.1.1.98]
  notum2 (134002054): (RefSeq) carboxylesterase notum2 [K19882; EC 3.1.1.98]
  ankrd6b (133997713): ankyrin repeat domain-containing protein 6 [K21435]
  134001196: ankyrin repeat domain-containing protein 6 [K21435]
  ccn4a (133997045): CCN family member 4 [K22471]
  rspo4 (133976400): R-spondin 2 [K23097]
  rspo2 (133983816): R-spondin 2 [K23097]
  rspo3 (133983456): R-spondin 3 [K23098]
  133998058: R-spondin 3 [K23098]
  cby1 (134003596): (RefSeq) protein chibby homolog 1 [K23402]
  ctnnd2b (133990285): catenin delta-2 [K23491]
  ctnnd2a (134001978): catenin delta-2 [K23491]
  smad3b (133982395): mothers against decapentaplegic homolog 3 [K23605]
  133985300: mothers against decapentaplegic homolog 3 [K23605]
  frzb (133992901): secreted frizzled-related protein 3 [K25481]
  ccdc88c (134000492): protein Daple [K25811]
  apcdd1l (133977921): protein APCDD1 [K25812]
  133990083: protein APCDD1 [K25812]
  lzts2a (133991758): leucine zipper putative tumor suppressor 2 [K26471]

Name of this pathway: Wnt signaling pathway - Scomber scombrus (Atlantic mackerel)
KEGG pathway ssco04310
Class: Environmental Information Processing > Signal transduction

Wnt proteins are secreted morphogens that are required for basic developmental processes, such as cell-fate specification, progenitor-cell proliferation and the control of asymmetric cell division, in many different species and organs. There are at least three different Wnt pathways: the canonical pathway, the planar cell polarity (PCP) pathway and the Wnt/Ca2+ pathway. In the canonical Wnt pathway, the major effect of Wnt ligand binding to its receptor is the stabilization of cytoplasmic beta-catenin through inhibition of the bea-catenin degradation complex. Beta-catenin is then free to enter the nucleus and activate Wnt-regulated genes through its interaction with TCF (T-cell factor) family transcription factors and concomitant recruitment of coactivators. Planar cell polarity (PCP) signaling leads to the activation of the small GTPases RHOA (RAS homologue gene-family member A) and RAC1, which activate the stress kinase JNK (Jun N-terminal kinase) and ROCK (RHO-associated coiled-coil-containing protein kinase 1) and leads to remodelling of the cytoskeleton and changes in cell adhesion and motility. WNT-Ca2+ signalling is mediated through G proteins and phospholipases and leads to transient increases in cytoplasmic free calcium that subsequently activate the kinase PKC (protein kinase C) and CAMKII (calcium calmodulin mediated kinase II) and the phosphatase calcineurin.
